# Spasm

Organism: Mus musculus
Source: Rat Genome Database disease ontology annotations
Evidence codes: ISO sequence orthology

An involuntary contraction of a muscle or group of muscles. Spasms may involve SKELETAL MUSCLE or SMOOTH MUSCLE.

Genes annotated directly (33):
- Abcc9 (ATP-binding cassette, sub-family C member 9): ISO from ClinVar PMID:22608503
- Ccdc78 (coiled-coil domain containing 78): ISO from ClinVar PMID:25741868
- Ccnd2 (cyclin D2): ISO from ClinVar PMID:24705253
- Cftr (CF transmembrane conductance regulator): ISO from ClinVar PMID:12955726
- Clcn1 (chloride channel, voltage-sensitive 1): ISO from ClinVar PMID:10737121
- Col4a1 (collagen, type IV, alpha 1): ISO from ClinVar PMID:23225343
- Cyp24a1 (cytochrome P450, family 24, subfamily a, polypeptide 1): ISO from ClinVar PMID:21675912
- Dmd (dystrophin, muscular dystrophy): ISO from ClinVar PMID:16770791
- Dnmt3a (DNA methyltransferase 3A): ISO from ClinVar
- Dync2i1 (dynein 2 intermediate chain 1): ISO from ClinVar PMID:25741868
- Eda (ectodysplasin-A): ISO from ClinVar PMID:16583127
- Ercc6 (excision repair cross-complementing rodent repair deficiency, complementation group 6): ISO from ClinVar PMID:25741868
- Gcg (glucagon): ISO from CTD PMID:7192515
- Hhat (hedgehog acyltransferase): ISO from ClinVar
- Hnf1a (HNF1 homeobox A): ISO from ClinVar PMID:25741868
- Kcna1 (potassium voltage-gated channel, shaker-related subfamily, member 1): ISO from ClinVar PMID:28492532
- Lama2 (laminin, alpha 2): ISO from ClinVar PMID:25741868
- Mme (membrane metallo endopeptidase): ISO from ClinVar PMID:25741868
- mt-Nd6 (NADH dehydrogenase 6, mitochondrial): ISO from ClinVar PMID:25741868
- Nsd2 (nuclear receptor binding SET domain protein 2): ISO from ClinVar PMID:25741868
- Oxt (oxytocin): ISO from CTD PMID:2444298
- Poc1a (POC1 centriolar protein A): ISO from ClinVar PMID:25741868
- Pten (phosphatase and tensin homolog): ISO from ClinVar PMID:25741868
- Pyroxd1 (pyridine nucleotide-disulphide oxidoreductase domain 1): ISO from ClinVar PMID:25741868
- Ryr1 (ryanodine receptor 1, skeletal muscle): ISO from ClinVar PMID:20583297
- Sbf1 (SET binding factor 1): ISO from ClinVar PMID:25741868
- Scaf4 (SR-related CTD-associated factor 4): ISO from ClinVar PMID:25741868
- Scn10a (sodium channel, voltage-gated, type X, alpha): ISO from ClinVar PMID:25741868
- Scn1a (sodium channel, voltage-gated, type I, alpha): ISO from ClinVar PMID:14738421
- Slc20a2 (solute carrier family 20, member 2): ISO from ClinVar PMID:23334463
- Slc38a8 (solute carrier family 38, member 8): ISO from ClinVar PMID:25741868
- Spg11 (SPG11, spatacsin vesicle trafficking associated): ISO from ClinVar PMID:25741868
- Tfg (Trk-fused gene): ISO from ClinVar PMID:22883144

Further genes annotated to more specific terms (12):
- Bche (butyrylcholinesterase)
- Clcf1 (cardiotrophin-like cytokine factor 1)
- Crebbp (CREB binding protein)
- Crlf1 (cytokine receptor-like factor 1)
- Fbn2 (fibrillin 2)
- Il6 (interleukin 6)
- Klhl7 (kelch-like 7)
- Myh8 (myosin, heavy polypeptide 8, skeletal muscle, perinatal)
- Myhas (myosin heavy chain gene antisense RNA)
- Nod2 (nucleotide-binding oligomerization domain containing 2)
- Opa1 (OPA1, mitochondrial dynamin like GTPase)
- Slc25a42 (solute carrier family 25, member 42)

Identifier: DOID:9006743
Synonyms: Ciliary Body Spasm; Ciliary Body Spasms; Generalized Spasm; Generalized Spasms; Muscle Spasm; Muscle Spasms
Parent terms: is a Neuromuscular Manifestations
Child terms with annotated genes: Behr syndrome (1); Trismus (10); Hemifacial Spasm (1)
